Organism: Prevotella vespertina. Proteins placed by automatic annotation (unreviewed entries).

Sub-pathway: (S)-tetrahydrodipicolinate from L-aspartate
Step 1 of 4: aspartate kinase (EC 2.7.2.4). Genes: F0475_01925 (A0A7C9HEN5)
  L-aspartate + ATP = 4-phospho-L-aspartate + ADP [RHEA:23776]
Step 1 of 4: aspartate kinase (EC 2.7.2.4); homoserine dehydrogenase (EC 1.1.1.3). Genes: thrA (F0475_06425, A0A7C9MD60)
  L-aspartate + ATP = 4-phospho-L-aspartate + ADP [RHEA:23776]
  L-homoserine + NAD(+) = L-aspartate 4-semialdehyde + NADH + H(+) [RHEA:15757]
  L-homoserine + NADP(+) = L-aspartate 4-semialdehyde + NADPH + H(+) [RHEA:15761]
Step 2 of 4: aspartate-semialdehyde dehydrogenase (EC 1.2.1.11). Genes: asd (F0475_09630, A0A7C9LCL6)
  L-aspartate 4-semialdehyde + phosphate + NADP(+) = 4-phospho-L-aspartate + NADPH + H(+) [RHEA:24284]
Step 3 of 4: 4-hydroxy-tetrahydrodipicolinate synthase (EC 4.3.3.7). Genes: dapA (F0475_08335, A0A7C9HEP8)
  L-aspartate 4-semialdehyde + pyruvate = (2S,4S)-4-hydroxy-2,3,4,5-tetrahydrodipicolinate + H2O + H(+) [RHEA:34171]

Sub-pathway: DL-2,6-diaminopimelate from (S)-tetrahydrodipicolinate
Step 1 of 1: diaminopimelate dehydrogenase (EC 1.4.1.16). Genes: F0475_09845 (A0A7C9HEW0)
  meso-2,6-diaminopimelate + NADP(+) + H2O = (S)-2-amino-6-oxoheptanedioate + NH4(+) + NADPH + H(+) [RHEA:13561]

Sub-pathway: LL-2,6-diaminopimelate from (S)-tetrahydrodipicolinate (aminotransferase route)
Step 1 of 1: LL-diaminopimelate aminotransferase (EC 2.6.1.83). Genes: dapL (F0475_00170, A0A7C9HDZ3)
  (2S,6S)-2,6-diaminopimelate + 2-oxoglutarate = (S)-2,3,4,5-tetrahydrodipicolinate + L-glutamate + H2O + H(+) [RHEA:23988]

Sub-pathway: DL-2,6-diaminopimelate from LL-2,6-diaminopimelate
Step 1 of 1: diaminopimelate epimerase (EC 5.1.1.7). Genes: dapF (F0475_00165, A0A7C9HCM2)
  (2S,6S)-2,6-diaminopimelate = meso-2,6-diaminopimelate [RHEA:15393]

Sub-pathway: L-lysine from DL-2,6-diaminopimelate
Step 1 of 1: diaminopimelate decarboxylase (EC 4.1.1.20). Genes: lysA (F0475_01930, A0A7C9HPC2)
  meso-2,6-diaminopimelate + H(+) = L-lysine + CO2 [RHEA:15101]

Pathway: L-lysine biosynthesis via DAP pathway (amino-acid biosynthesis) in Prevotella vespertina.
